One subsystem of EMBL GEMs Prochlorococcus marinus str AS9601, a genome-scale metabolic model of Prochlorococcus marinus str AS9601: 23 reactions and 20 genes.
The model file names no subsystems; reactions are grouped by the subsystem or pathway that their identifiers have in BiGG, VMH, KEGG or MetaCyc, so a group may be only a fragment of its pathway.

- N2-Acetyl-L-ornithine + 2-Oxoglutarate ⇌ N-Acetyl-L-glutamate 5-semialdehyde + L-Glutamate in the cytosol. Acetylornithine transaminase (EC 2.6.1.11), encoded by WP_011818919.1.
- N-Acetyl-L-glutamate 5-semialdehyde + NADP+ + Phosphate ⇌ N-Acetyl-L-glutamyl 5-phosphate + H+ + NADPH in the cytosol. N-acetyl-g-glutamyl-phosphate reductase (EC 1.2.1.38), encoded by WP_011818408.1.
- N-Acetyl-L-glutamate 5-semialdehyde + H2O → Acetate + L-Glutamate 5-semialdehyde in the cytosol. N-acetylornithine deacetylase, no gene assigned.
- L-Glutamate 5-semialdehyde → 1-Pyrroline-5-carboxylate + H+ + H2O in the cytosol. L-glutamate 5-semialdehyde dehydratase (spontaneous), spontaneous (no gene).
- 1-Pyrroline-5-carboxylate + 2 H+ + NADPH → NADP+ + L-Proline in the cytosol. Pyrroline-5-carboxylate reductase (EC 1.5.1.2), encoded by WP_011817907.1.
- 1-Pyrroline-5-carboxylate + 2 H+ + NADH → NAD+ + L-Proline in the cytosol. Pyrroline-5-carboxylate reductase(nadh) (EC 1.5.99.8), encoded by WP_011817907.1.
- Acetyl-CoA + L-Glutamate → N-Acetyl-L-glutamate + CoA + H+ in the cytosol. N-acetylglutamate synthase (EC 2.3.1.1), encoded by WP_011817529.1.
- N-Acetyl-L-glutamate + ATP → N-Acetyl-L-glutamyl 5-phosphate + ADP in the cytosol. Acetylglutamate kinase (EC 2.7.2.8), encoded by WP_011818008.1.
- ATP + L-Glutamate → ADP + L-Glutamate 5-phosphate in the cytosol. Glutamate 5-kinase (EC 2.7.2.11), encoded by WP_011818294.1.
- L-Glutamate 5-phosphate + H+ + NADPH → L-Glutamate 5-semialdehyde + NADP+ + Phosphate in the cytosol. Glutamate-5-semialdehyde dehydrogenase (EC 1.2.1.41), encoded by WP_011818094.1.
- S-Adenosyl-L-methionine + H+ → S-Adenosylmethioninamine + CO2 in the cytosol. Adenosylmethionine decarboxylase (EC 4.1.1.50), encoded by WP_011819184.1.
- S-Adenosylmethioninamine + Putrescine → 5-Methylthioadenosine + H+ + Spermidine in the cytosol. Spermidine synthase (EC 2.5.1.16), encoded by WP_011819296.1.
- 5-Methylthioadenosine + H2O → 5-Methylthio-D-ribose + Adenine in the cytosol. Methylthioadenosine nucleosidase (EC 3.2.2.9), no gene assigned.
- H2O + L-Prolinylglycine → Glycine + L-Proline in the cytosol. Aminopeptidase (pro-gly), encoded by WP_011818525.1 or WP_011818947.1.
- 2 ATP + L-Glutamine + H2O + Bicarbonate → 2 ADP + Carbamoyl phosphate + L-Glutamate + 2 H+ + Phosphate in the cytosol. Carbamoyl-phosphate synthase (glutamine-hydrolysing) (EC 6.3.5.5), encoded by WP_011818350.1 and WP_011818481.1.
- Carbamoyl phosphate + Ornithine ⇌ L-Citrulline + H+ + Phosphate in the cytosol. Ornithine carbamoyltransferase (EC 2.1.3.3), encoded by WP_011818882.1.
- L-Aspartate + ATP + L-Citrulline → AMP + N(omega)-(L-Arginino)succinate + H+ + Diphosphate in the cytosol. Argininosuccinate synthase (EC 6.3.4.5), encoded by WP_011819317.1.
- N(omega)-(L-Arginino)succinate ⇌ L-Arginine + Fumarate in the cytosol. Argininosuccinate lyase (EC 4.3.2.1), encoded by WP_011817489.1.
- L-Arginine + H+ → Agmatine + CO2 in the cytosol. Arginine decarboxylase (EC 4.1.1.19), encoded by WP_011817524.1.
- Agmatine + H2O → Putrescine + Urea in the cytosol. Agmatinase (EC 3.5.3.11), encoded by WP_011819297.1.
- 2-Oxoglutarate + Putrescine → 4-Aminobutanal + L-Glutamate in the cytosol. Putrescine Transaminase (EC 2.6.1.82), no gene assigned.
- 4-Aminobutanal + H2O + NAD+ → 4-Aminobutanoate + 2 H+ + NADH in the cytosol. Aminobutyraldehyde dehydrogenase (EC 1.2.1.3), encoded by WP_011817819.1.
- 4-Aminobutanoate + 2-Oxoglutarate → L-Glutamate + Succinic semialdehyde in the cytosol. 4-aminobutyrate transaminase (EC 2.6.1.19), encoded by WP_011817993.1 or WP_011818919.1.

Genes: WP_011817993.1, WP_011818919.1, WP_011817819.1, WP_011818008.1, WP_011817529.1, WP_011819184.1, WP_011819297.1, WP_011818408.1, WP_011818525.1, WP_011818947.1, WP_011817524.1, WP_011817489.1, WP_011819317.1, WP_011818350.1, WP_011818481.1, WP_011818094.1, WP_011818294.1, WP_011818882.1, WP_011817907.1, WP_011819296.1

Subsystem: Arginine and proline metabolism